A KEGG organism pathway
Organism: Talpa occidentalis (Iberian mole) (Eukaryotes > Animals > Mammals > Eulipotyphla)
The steps and any description are KEGG's general ones. This genome's genes are matched to them by orthology.

Reaction sequence 1:
1. trans,trans-Farnesyl diphosphate => Presqualene diphosphate. 2 trans,trans-Farnesyl diphosphate <=> Diphosphate + Presqualene diphosphate (R00702, EC 2.5.1.21). Catalysed by farnesyl-diphosphate farnesyltransferase: FDFT1 (119258044).
2. Presqualene diphosphate => Squalene. Presqualene diphosphate + NADPH + H+ <=> Diphosphate + Squalene + NADP+ (R02872, EC 2.5.1.21). Catalysed by farnesyl-diphosphate farnesyltransferase: FDFT1.
3. Squalene => (S)-2,3-Epoxysqualene. Squalene + Oxygen + [Reduced NADPH---hemoprotein reductase] <=> (S)-2,3-Epoxysqualene + [Oxidized NADPH---hemoprotein reductase] + H2O (R02874, EC 1.14.14.17). Catalysed by squalene monooxygenase: SQLE (119238151).
4. (S)-2,3-Epoxysqualene <=> Lanosterol (R03199, EC 5.4.99.7). Catalysed by lanosterol synthase: LSS (119257142).
5. Lanosterol => 4,4-Dimethyl-5alpha-cholesta-8,14,24-trien-3beta-ol. Lanosterol + 3 [Reduced NADPH---hemoprotein reductase] + 3 Oxygen <=> 4,4-Dimethyl-5alpha-cholesta-8,14,24-trien-3beta-ol + Formate + 3 [Oxidized NADPH---hemoprotein reductase] + 4 H2O (R05640, EC 1.14.14.154). Catalysed by sterol 14alpha-demethylase: 119241973.
6. 4,4-Dimethyl-5alpha-cholesta-8,14,24-trien-3beta-ol => 14-Demethyllanosterol. 14-Demethyllanosterol + NADP+ <=> 4,4-Dimethyl-5alpha-cholesta-8,14,24-trien-3beta-ol + NADPH + H+ (R05639, EC 1.3.1.70). Catalysed by Delta14-sterol reductase: TM7SF2 (119249992); Delta14-sterol reductase (lamin-B receptor): LBR (119244572).
7. 14-Demethyllanosterol => 4alpha-Methylzymosterol-4-carboxylate. 14-Demethyllanosterol + 6 Ferrocytochrome b5 + 3 Oxygen + 6 H+ <=> 4alpha-Methylzymosterol-4-carboxylate + 6 Ferricytochrome b5 + 4 H2O (R07509, EC 1.14.18.9). Catalysed by methylsterol monooxygenase: MSMO1 (119257953).
8. 4alpha-Methylzymosterol-4-carboxylate => 3-Keto-4-methylzymosterol. 4alpha-Methylzymosterol-4-carboxylate + NADP+ <=> 3-Keto-4-methylzymosterol + NADPH + H+ + CO2 (R07494, EC 1.1.1.170). Catalysed by sterol-4alpha-carboxylate 3-dehydrogenase (decarboxylating): NSDHL (119245819).
9. 3-Keto-4-methylzymosterol => 4alpha-Methylzymosterol. 3-Keto-4-methylzymosterol + NADPH + H+ <=> 4alpha-Methylzymosterol + NADP+ (R07495, EC 1.1.1.270). Catalysed by 17beta-estradiol 17-dehydrogenase / 3beta-hydroxysteroid 3-dehydrogenase: HSD17B7 (119241348).
10. 4alpha-Methylzymosterol => 4alpha-Carboxy-5alpha-cholesta-8,24-dien-3beta-ol. 4alpha-Methylzymosterol + 6 Ferrocytochrome b5 + 3 Oxygen + 6 H+ <=> 4alpha-Carboxy-5alpha-cholesta-8,24-dien-3beta-ol + 6 Ferricytochrome b5 + 4 H2O (R12403, EC 1.14.18.9). Catalysed by methylsterol monooxygenase: MSMO1.
11. 4alpha-Carboxy-5alpha-cholesta-8,24-dien-3beta-ol => Zymosterone. 4alpha-Carboxy-5alpha-cholesta-8,24-dien-3beta-ol + NADP+ <=> Zymosterone + NADPH + H+ + CO2 (R12404, EC 1.1.1.170). Catalysed by sterol-4alpha-carboxylate 3-dehydrogenase (decarboxylating): NSDHL.
12. Zymosterone => Zymosterol. Zymosterone + NADPH + H+ <=> Zymosterol + NADP+ (R12405, EC 1.1.1.270). Catalysed by 17beta-estradiol 17-dehydrogenase / 3beta-hydroxysteroid 3-dehydrogenase: HSD17B7.
13. Zymosterol <=> 5alpha-Cholest-8-en-3beta-ol. Zymosterol + NADPH + H+ <=> 5alpha-Cholest-8-en-3beta-ol + NADP+ (R07498, EC 1.3.1.72). Catalysed by Delta24-sterol reductase: DHCR24 (119235114).
14. 5alpha-Cholest-8-en-3beta-ol => Lathosterol. Lathosterol <=> 5alpha-Cholest-8-en-3beta-ol (R03353, EC 5.3.3.5). Catalysed by cholestenol Delta-isomerase: EBP (119246178).
15. Lathosterol => 7-Dehydrocholesterol. Lathosterol + 2 Ferrocytochrome b5 + Oxygen + 2 H+ <=> 7-Dehydrocholesterol + 2 Ferricytochrome b5 + 2 H2O (R07215, EC 1.14.19.20). Catalysed by Delta7-sterol 5-desaturase: SC5D (119240773).
16. 7-Dehydrocholesterol => Cholesterol. Cholesterol + NAD+ <=> 7-Dehydrocholesterol + NADH + H+ (R01451, EC 1.3.1.21). Catalysed by 7-dehydrocholesterol reductase: DHCR7 (119249868). Alternatively: Cholesterol + NADP+ <=> 7-Dehydrocholesterol + NADPH + H+ (R01456, EC 1.3.1.21). Catalysed by 7-dehydrocholesterol reductase: DHCR7.

Reaction sequence 2:
1. 7-Dehydrocholesterol => Vitamin D3. 7-Dehydrocholesterol + hn <=> Vitamin D3 (R03311). Non-enzymatic.
2. Vitamin D3 => Calcidiol. Calcidiol + [Oxidized NADPH---hemoprotein reductase] + H2O <=> Vitamin D3 + [Reduced NADPH---hemoprotein reductase] + Oxygen (R03611, EC 1.14.14.24). Catalysed by vitamin D 25-hydroxylase: 119255496.
3. Calcidiol => Calcitriol. Calcidiol + 2 Reduced adrenal ferredoxin + 2 H+ + Oxygen <=> Calcitriol + Oxidized adrenal ferredoxin + H2O (R03610, EC 1.14.15.18). Catalysed by calcidiol 1-monooxygenase (25-hydroxyvitamin D3 1alpha-hydroxylase): 119248104.

Further reactions:
  Obtusifoliol => 4alpha-Methyl-5alpha-ergosta-8,14,24(28)-trien-3beta-ol. Obtusifoliol + 3 [Reduced NADPH---hemoprotein reductase] + 3 Oxygen <=> 4alpha-Methyl-5alpha-ergosta-8,14,24(28)-trien-3beta-ol + Formate + 3 [Oxidized NADPH---hemoprotein reductase] + 4 H2O (R05731, EC 1.14.14.154). Catalysed by sterol 14alpha-demethylase: 119241973.
  4alpha-Methyl-5alpha-ergosta-8,14,24(28)-trien-3beta-ol => 4alpha-Methylfecosterol. 4alpha-Methyl-5alpha-ergosta-8,14,24(28)-trien-3beta-ol + NADPH + H+ <=> 4alpha-Methylfecosterol + NADP+ (R07483, EC 1.3.1.70). Catalysed by Delta14-sterol reductase: TM7SF2.
  4alpha-Methylfecosterol <=> 24-Methylenelophenol (R07484, EC 5.3.3.5). Catalysed by cholestenol Delta-isomerase: EBP.
  Delta7-Avenasterol => 5-Dehydroavenasterol. Delta7-Avenasterol + 2 Ferrocytochrome b5 + Oxygen + 2 H+ <=> 5-Dehydroavenasterol + 2 Ferricytochrome b5 + 2 H2O (R07486, EC 1.14.19.20). Catalysed by Delta7-sterol 5-desaturase: SC5D.
  5-Dehydroavenasterol <=> Isofucosterol (R07487, EC 1.3.1.21). Catalysed by 7-dehydrocholesterol reductase: DHCR7.
  Isofucosterol => beta-Sitosterol. Isofucosterol + NADPH + H+ <=> beta-Sitosterol + NADP+ (R07488, EC 1.3.1.-). Catalysed by Delta24-sterol reductase: DHCR24.
  Episterol => 5-Dehydroepisterol. Episterol + 2 Ferrocytochrome b5 + Oxygen + 2 H+ <=> 5-Dehydroepisterol + 2 Ferricytochrome b5 + 2 H2O (R07491, EC 1.14.19.20). Catalysed by Delta7-sterol 5-desaturase: SC5D.
  5-Dehydroepisterol <=> 24-Methylenecholesterol (R07492, EC 1.3.1.21). Catalysed by 7-dehydrocholesterol reductase: DHCR7.
  24-Methylenecholesterol => Campesterol. 24-Methylenecholesterol + NADPH + H+ <=> Campesterol + NADP+ (R07493, EC 1.3.1.-). Catalysed by Delta24-sterol reductase: DHCR24.
  Episterol => 5,7,24(28)-Ergostatrienol. Episterol + 2 Ferrocytochrome b5 + Oxygen + 2 H+ <=> 5,7,24(28)-Ergostatrienol + 2 Ferricytochrome b5 + 2 H2O (R07505). Catalysed by Delta7-sterol 5-desaturase: SC5D.
  24-Methylenecholesterol => 24-epi-Campesterol. 24-Methylenecholesterol + NADPH + H+ <=> 24-epi-Campesterol + NADP+ (R11096, EC 1.3.1.-). Catalysed by Delta24-sterol reductase: DHCR24.
  Lanosterol <=> 24,25-Dihydrolanosterol. Lanosterol + NADPH + H+ <=> 24,25-Dihydrolanosterol + NADP+ (R03689, EC 1.3.1.72). Catalysed by Delta24-sterol reductase: DHCR24.
  Lanosterol => 4,4-Dimethyl-5alpha-cholesta-8,14,24-trien-3beta-ol. Lanosterol + 6 Reduced ferredoxin + 6 H+ + 3 Oxygen <=> 4,4-Dimethyl-5alpha-cholesta-8,14,24-trien-3beta-ol + Formate + 6 Oxidized ferredoxin + 4 H2O (R12323, EC 1.14.15.36). Catalysed by sterol 14alpha-demethylase: 119241973.
  14-Demethyllanosterol <=> 4,4-Dimethyl-5alpha-cholesta-8-en-3beta-ol. 14-Demethyllanosterol + NADPH + H+ <=> 4,4-Dimethyl-5alpha-cholesta-8-en-3beta-ol + NADP+ (R07499, EC 1.3.1.72). Catalysed by Delta24-sterol reductase: DHCR24.
  Zymosterol <=> 5alpha-Cholesta-7,24-dien-3beta-ol (R04804, EC 5.3.3.5). Catalysed by cholestenol Delta-isomerase: EBP.
  7-Dehydrodesmosterol <=> 7-Dehydrocholesterol. 7-Dehydrodesmosterol + NADPH + H+ <=> 7-Dehydrocholesterol + NADP+ (R07507, EC 1.3.1.72). Catalysed by Delta24-sterol reductase: DHCR24.
  Lathosterol <=> 5alpha-Cholesta-7,24-dien-3beta-ol. Lathosterol + NADP+ <=> 5alpha-Cholesta-7,24-dien-3beta-ol + NADPH + H+ (R05703, EC 1.3.1.72). Catalysed by Delta24-sterol reductase: DHCR24.
  Cholesterol <=> Desmosterol. Cholesterol + NADP+ <=> Desmosterol + H+ + NADPH (R01457, EC 1.3.1.72). Catalysed by Delta24-sterol reductase: DHCR24.
  Cholesterol <=> Cholesterol ester. Acyl-CoA + Cholesterol <=> CoA + Cholesterol ester (R01461, EC 2.3.1.26). Catalysed by sterol O-acyltransferase: SOAT1 (119241232), SOAT2 (119247978).
  Cholesterol ester => Cholesterol. Cholesterol ester + H2O <=> Cholesterol + Fatty acid (R01462, EC 3.1.1.13). Catalysed by lysosomal acid lipase/cholesteryl ester hydrolase: LIPA (119234658); bile salt-stimulated lipase: CEL (119231261).
  Calcidiol => Secalciferol. Calcidiol + 2 Reduced adrenal ferredoxin + 2 H+ + Oxygen <=> Secalciferol + 2 Oxidized adrenal ferredoxin + H2O (R09516, EC 1.14.15.16). Catalysed by vitamin D3 24-hydroxylase: 119254587.
  Calcitriol => Calcitetrol. Calcitriol + 2 Reduced adrenal ferredoxin + 2 H+ + Oxygen <=> Calcitetrol + 2 Oxidized adrenal ferredoxin + H2O (R09515, EC 1.14.15.16). Catalysed by vitamin D3 24-hydroxylase: 119254587.

This pathway is Steroid biosynthesis - Talpa occidentalis (Iberian mole).
KEGG pathway tod00100
Class: Metabolism > Lipid metabolism

Modules complete in this genome:
  Cholecalciferol biosynthesis (M00103)
  Cholesterol biosynthesis, FPP => cholesterol (M00101)
